Phagosome - Panthera pardus (leopard)
KEGG pathway ppad04145
Organism: Panthera pardus (leopard) (Eukaryotes > Animals > Mammals > Carnivora)
Genes are placed on KEGG's reference pathway by orthology. The organism may not use every step.
Class: Cellular Processes > Transport and catabolism

Phagocytosis is the process of taking in relatively large particles by a cell, and is a central mechanism in the tissue remodeling, inflammation, and defense against infectious agents. A phagosome is formed when the specific receptors on the phagocyte surface recognize ligands on the particle surface. After formation, nascent phagosomes progressively acquire digestive characteristics. This maturation of phagosomes involves regulated interaction with the other membrane organelles, including recycling endosomes, late endosomes and lysosomes. The fusion of phagosomes and lysosomes releases toxic products that kill most bacteria and degrade them into fragments. However, some bacteria have strategies to escape the bactericidal mechanisms associated with phagocytosis and survive within host phagocytes.

[Interactions and regulation (reference wiring, genes placed by orthology)]
The complex of EEA1 + RAB5A/RAB5B/RAB5C binds PIK3C3.
The complex of DYNC1H1 group (DYNC1H1, DYNC2H1, DYNC1I1, DYNC1I2, DYNC1LI1, DYNC1LI2) + RAB7A/RAB7B + RILP binds the complex of TUBA1B group (TUBA1B, TUBAL3, TUBA8, 109249064 [TUBA], 109249287 [TUBA], 109253878 [TUBA], 109256498 [TUBA], 109258604 [TUBA], 109261661 [TUBA], 109265033 [TUBA]) + TUBB2B group (TUBB2B, TUBB2A, TUBB, TUBB1, TUBB4A, TUBB6, TUBB4B, 109245713 [TUBB]).
TUBA1B group binds TUBB2B group.

[Genes]
PIK3C3 (109276389): phosphatidylinositol 3-kinase catalytic subunit type 3 [K00914; EC 2.7.1.137]
PIKFYVE (109265143): 1-phosphatidylinositol 3-phosphate 5-kinase isoform X1 [K00921; EC 2.7.1.150]
PIK3CB (109259912): phosphatidylinositol 4,5-bisphosphate 3-kinase catalytic subunit beta isoform [K00922; EC 2.7.1.153]
PIK3CD (109274075): phosphatidylinositol 4,5-bisphosphate 3-kinase catalytic subunit delta isoform isoform X1 [K00922; EC 2.7.1.153]
PIK3CA (109275159): phosphatidylinositol 4,5-bisphosphate 3-kinase catalytic subunit alpha isoform [K00922; EC 2.7.1.153]
ALPI (109264717): alkaline phosphatase [K01077; EC 3.1.3.1]
ALPL (109274264): alkaline phosphatase [K01077; EC 3.1.3.1]
109254958: cathepsin G-like [K01319; EC 3.4.21.20]
109257711: neutrophil elastase-like isoform X1 [K01327; EC 3.4.21.37]
CTSB (109262395): cathepsin B isoform X1 [K01363; EC 3.4.22.1]
109251630: cathepsin L1-like [K01365; EC 3.4.22.15]
109251669: cathepsin L1-like isoform X1 [K01365; EC 3.4.22.15]
109251670: cathepsin L1-like [K01365; EC 3.4.22.15]
109251671: cathepsin L1-like [K01365; EC 3.4.22.15]
109251673: cathepsin L1-like [K01365; EC 3.4.22.15]
109251674: cathepsin L1-like [K01365; EC 3.4.22.15]
109251680: cathepsin L1-like isoform X1 [K01365; EC 3.4.22.15]
109251681: cathepsin L1-like isoform X1 [K01365; EC 3.4.22.15]
109260771: cathepsin L1 [K01365; EC 3.4.22.15]
CTSS (109257065): cathepsin S isoform X1 [K01368; EC 3.4.22.27]
CTSK (109257023): cathepsin K isoform X1 [K01371; EC 3.4.22.38]
CTSD (109259409): LOW QUALITY PROTEIN: cathepsin D [K01379; EC 3.4.23.5]
MMP8 (109257533): matrix metalloproteinase-8 (neutrophil collagenase) [K01402; EC 3.4.24.34]
MMP9 (109272345): matrix metalloproteinase-9 [K01403; EC 3.4.24.35]
DNM1 (109250082): dynamin-1 isoform X1 [K01528; EC 3.6.5.5]
DNM3 (109252388): dynamin-3 isoform X1 [K01528; EC 3.6.5.5]
ATP6V1H (109258436): V-type proton ATPase subunit H isoform X1 [K02144]
ATP6V1A (109266406): V-type proton ATPase catalytic subunit A [K02145; EC 7.1.2.2]
ATP6V0D2 (109269441): V-type proton ATPase subunit d 2 [K02146]
ATP6V0D1 (109270766): V-type proton ATPase subunit d 1 [K02146]
ATP6V1B1 (109262535): V-type proton ATPase subunit B, kidney isoform [K02147]
ATP6V1B2 (109277376): V-type proton ATPase subunit B, brain isoform [K02147]
ATP6V1C2 (109268600): V-type proton ATPase subunit C 2 isoform X1 [K02148]
ATP6V1C1 (109277970): V-type proton ATPase subunit C 1 isoform X1 [K02148]
ATP6V1D (109268295): V-type proton ATPase subunit D [K02149]
ATP6V1E1 (109276273): V-type proton ATPase subunit E 1 [K02150]
ATP6V1E2 (109279220): V-type proton ATPase subunit E 2 [K02150]
ATP6V1F (109268962): V-type proton ATPase subunit F [K02151]
ATP6V1G3 (109255797): V-type proton ATPase subunit G 3 [K02152]
ATP6V1G2 (109260534): V-type proton ATPase subunit G 2 isoform X1 [K02152]
ATP6V1G1 (109269921): V-type proton ATPase subunit G 1 [K02152]
ATP6V0E1 (109267514): V-type proton ATPase subunit e 1 [K02153]
ATP6V0E2 (109269244): V-type proton ATPase subunit e 2 [K02153]
TCIRG1 (109246996): LOW QUALITY PROTEIN: V-type proton ATPase 116 kDa subunit a [K02154]
ATP6V0A1 (109258538): V-type proton ATPase 116 kDa subunit a isoform X1 [K02154]
ATP6V0A4 (109269076): V-type proton ATPase 116 kDa subunit a [K02154]
ATP6V0A2 (109277749): V-type proton ATPase 116 kDa subunit a isoform X1 [K02154]
ATP6V0C (109278173): V-type proton ATPase 16 kDa proteolipid subunit isoform X1 [K02155]
PIK3R2 (109247606): phosphatidylinositol 3-kinase regulatory subunit beta [K02649]
PIK3R3 (109266953): phosphatidylinositol 3-kinase regulatory subunit gamma [K02649]
PIK3R1 (109275060): phosphatidylinositol 3-kinase regulatory subunit alpha isoform X1 [K02649]
ATP6V0B (109254798): V-type proton ATPase 21 kDa proteolipid subunit isoform X1 [K03661]
ATP6AP1 (109261151): V-type proton ATPase subunit S1 isoform X1 [K03662]
C3 (109261021): complement C3 isoform X1 [K03990]
109261022: complement C3-like [K03990]
MBL2 (109264485): mannose-binding protein C [K03991]
CR1L (109255305): complement component receptor 1-like protein [K04011]
CD14 (109252176): monocyte differentiation antigen CD14 [K04391]
RAC1 (109251192): ras-related C3 botulinum toxin substrate 1 isoform X1 [K04392]
DCTN1 (109263023): dynactin subunit 1 isoform X1 [K04648]
THBS2 (109245441): thrombospondin-2 isoform X1 [K04659]
COMP (109247641): cartilage oligomeric matrix protein [K04659]
THBS3 (109256247): thrombospondin-3 isoform X1 [K04659]
THBS4 (109274929): thrombospondin-4 [K04659]
CFTR (109248378): cystic fibrosis transmembrane conductance regulator isoform X1 [K05031; EC 5.6.1.6]
TLR1 (109246261): toll-like receptor 1 [K05398]
TAP1 (109271409): ATP-binding cassette, subfamily B (MDR/TAP), member 2 [K05653; EC 7.4.2.14]
TAP2 (109271411): ATP-binding cassette, subfamily B (MDR/TAP), member 3 [K05654; EC 7.4.2.14]
ACTB (109251167): actin, cytoplasmic 1 [K05692]
ACTG1 (109276785): actin, cytoplasmic 2 [K05692]
ITGB1 (109276308): integrin beta-1 isoform X1 [K05719]
SYK (109275517): tyrosine-protein kinase SYK isoform X1 [K05855; EC 2.7.10.2]
CD36 (109268146): platelet glycoprotein 4 [K06259]
ITGAM (109259037): integrin alpha-M isoform X1 [K06461]
FCGR3A (109276673): low affinity immunoglobulin gamma Fc region receptor III-A isoform X1 [K06463]
ITGB2 (109258109): integrin beta-2 [K06464]
ITGA2 (109275896): integrin alpha-2 [K06481]
ITGA5 (109249251): integrin alpha-5 [K06484]
ITGAV (109274234): integrin alpha-V [K06487]
CD63 (109270295): CD63 antigen [K06497]
FCGR1A (109257074): LOW QUALITY PROTEIN: high affinity immunoglobulin gamma Fc receptor I-like [K06498]
FCAR (109259895): LOW QUALITY PROTEIN: immunoglobulin alpha Fc receptor [K06513]
LAMP2 (109250737): LOW QUALITY PROTEIN: lysosome-associated membrane glycoprotein 2 [K06528]
LAMP1 (109264034): lysosome-associated membrane glycoprotein 1 [K06528]
MSR1 (109277212): macrophage scavenger receptor types I and II isoform X1 [K06558]
PLA2R1 (109271785): secretory phospholipase A2 receptor isoform X1 [K06560]
MRC1 (109273675): macrophage mannose receptor 1 [K06560]
MRC2 (109277166): C-type mannose receptor 2 [K06560]
CD209 (109254195): CD209 antigen [K06563]
ITGB5 (109266512): integrin beta-5 isoform X1 [K06588]
109249533: MHC class I antigen [K06751]
109249536: MHC class I antigen [K06751]
109260547: MHC class I antigen [K06751]
109260633: MHC class I antigen [K06751]
109261321: MHC class I antigen [K06751]
109261353: MHC class I antigen [K06751]
109261485: MHC class I antigen [K06751]
109261493: MHC class I antigen [K06751]
109261573: MHC class I antigen [K06751]
109260700: HLA class II histocompatibility antigen, DR alpha chain [K06752]
109260707: LOW QUALITY PROTEIN: HLA class II histocompatibility antigen, DRB1-4 beta chain-like [K06752]
109261297: DLA class II histocompatibility antigen, DR-1 beta chain-like [K06752]
109261394: H-2 class II histocompatibility antigen, E-S beta chain-like [K06752]
109271408: HLA class II histocompatibility antigen, DO beta chain-like isoform X1 [K06752]
109271415: HLA class II histocompatibility antigen, DM beta chain isoform X1 [K06752]
109271416: HLA class II histocompatibility antigen, DM alpha chain [K06752]
109271420: HLA class II histocompatibility antigen, DO alpha chain-like [K06752]
109271422: RLA class II histocompatibility antigen, DP alpha-1 chain-like isoform X1 [K06752]
109271423: LOW QUALITY PROTEIN: HLA class II histocompatibility antigen, DP beta 1 chain [K06752]
SEC61G (109267978): protein transport protein Sec61 subunit gamma [K07342]
TUBA1B (109249063): tubulin alpha-1B chain [K07374]
109249064: tubulin alpha [K07374]
109249287: tubulin alpha [K07374]
109253878: tubulin alpha [K07374]
109256498: tubulin alpha [K07374]
109258604: tubulin alpha [K07374]
109261661: tubulin alpha [K07374]
109265033: tubulin alpha [K07374]
TUBAL3 (109273788): tubulin alpha chain-like 3 [K07374]
TUBA8 (109276285): tubulin alpha-8 chain [K07374]
109245713: tubulin beta [K07375]
TUBB2B (109249460): tubulin beta [K07375]
TUBB2A (109249462): tubulin beta [K07375]
TUBB (109249509): tubulin beta [K07375]
TUBB1 (109253460): tubulin beta [K07375]
TUBB4A (109255958): tubulin beta [K07375]
TUBB6 (109257628): tubulin beta [K07375]
TUBB4B (109260248): tubulin beta [K07375]
RAC2 (109265228): ras-related C3 botulinum toxin substrate 2 [K07860]
RAB27A (109262957): ras-related protein Rab-27A [K07885]
RAB27B (109275693): ras-related protein Rab-27B isoform X1 [K07886]
RAB5A (109258513): ras-related protein Rab-5A isoform X1 [K07887]
RAB5B (109270310): ras-related protein Rab-5B [K07888]
RAB5C (109258524): ras-related protein Rab-5C [K07889]
RAB7A (109256040): ras-related protein Rab-7a [K07897; EC 3.6.5.2]
RAB7B (109257543): ras-related protein Rab-7b isoform X1 [K07898]
109245544: cytochrome b-245 light chain [K08009]
NCF2 (109253911): neutrophil cytosol factor 2 isoform X1 [K08010]
NCF1 (109250624): neutrophil cytosol factor 1 isoform X1 [K08011]
NCF4 (109265518): neutrophil cytosol factor 4 isoform X1 [K08012]
CANX (109278962): calnexin [K08054]
CALR (109254026): calreticulin [K08057]
PIK3R4 (109258981): phosphoinositide 3-kinase regulatory subunit 4 [K08333; EC 2.7.11.1]
BECN2 (109250249): beclin-2 [K08334]
BECN1 (109258570): beclin-1 isoform X1 [K08334]
ATG12 (109278919): ubiquitin-like protein ATG12 [K08336]
ATG7 (109254351): ubiquitin-like modifier-activating enzyme ATG7 [K08337]
ATG5 (109263482): autophagy protein 5 isoform X1 [K08339]
GABARAPL2 (109245686): gamma-aminobutyric acid receptor-associated protein-like 2 isoform X1 [K08341]
GABARAP (109245976): gamma-aminobutyric acid receptor-associated protein [K08341]
GABARAPL1 (109259070): gamma-aminobutyric acid receptor-associated protein-like 1 [K08341]
ATG4A (109253656): cysteine protease ATG4A [K08342; EC 3.4.22.-]
ATG4D (109254105): cysteine protease ATG4D isoform X1 [K08342; EC 3.4.22.-]
ATG4B (109264774): cysteine protease ATG4B isoform X1 [K08342; EC 3.4.22.-]
ATG4C (109266751): cysteine protease ATG4C isoform X1 [K08342; EC 3.4.22.-]
ATG3 (109266388): ubiquitin-like-conjugating enzyme ATG3 [K08343]
STX7 (109249922): syntaxin-7 isoform X1 [K08488]
STX18 (109269677): syntaxin-18 isoform X1 [K08492]
SNAP23 (109263100): synaptosomal-associated protein 23 isoform X1 [K08508]
VAMP7 (109260778): vesicle-associated membrane protein 7 isoform X1 [K08515]
109276919: vesicle-associated membrane protein 714-like isoform X1 [K08515]
SEC22B (109272170): vesicle-trafficking protein SEC22b [K08517]
OLR1 (109259077): oxidized low-density lipoprotein receptor 1 isoform X1 [K08763]
SEC61B (109270078): protein transport protein Sec61 subunit beta [K09481]
COLEC12 (109248563): collectin-12 [K10062]
COLEC11 (109269173): collectin-11 isoform X1 [K10066]
109264486: pulmonary surfactant-associated protein A-like isoform X1 [K10067]
SFTPD (109264483): pulmonary surfactant-associated protein D [K10068]
CLEC7A (109259085): C-type lectin domain family 7 member A isoform X1 [K10074]
M6PR (109276053): cation-dependent mannose-6-phosphate receptor [K10089]
FCN3 (109256742): LOW QUALITY PROTEIN: ficolin-3 [K10104]
TLR2 (109262509): toll-like receptor 2 [K10159]
TLR4 (109269905): toll-like receptor 4 isoform X1 [K10160]
TLR6 (109246257): toll-like receptor 6 [K10169]
DYNC1H1 (109274574): dynein cytoplasmic 1 heavy chain [K10413]
DYNC2H1 (109257514): dynein cytoplasmic 2 heavy chain [K10414]
DYNC1I1 (109263717): dynein cytoplasmic 1 intermediate chain [K10415]
DYNC1I2 (109272921): dynein cytoplasmic 1 intermediate chain [K10415]
DYNC1LI1 (109251350): cytoplasmic dynein 1 light intermediate chain 1 [K10416]
DYNC1LI2 (109270808): cytoplasmic dynein 1 light intermediate chain 2 [K10416]
DYNC2LI1 (109276770): dynein cytoplasmic 2 light intermediate chain [K10417]
DYNLL2 (109247209): dynein light chain LC8-type [K10418]
DYNLL1 (109277533): dynein light chain LC8-type [K10418]
DYNLRB2 (109245660): dynein light chain roadblock-type 2 [K10419]
DYNLRB1 (109272537): dynein light chain roadblock-type 1 isoform X1 [K10419]
DYNLT1 (109245368): dynein light chain Tctex-type 1/3 [K10420]
DYNLT3 (109248001): dynein light chain Tctex-type 1/3 [K10420]
DCTN2 (109270375): dynactin 2 [K10424]
DCTN3 (109252017): dynactin 3 [K10425]
DCTN4 (109275968): dynactin 4 [K10426]
DCTN5 (109255557): dynactin 5 [K10427]
DCTN6 (109277259): dynactin 6 [K10428]
MAP1LC3B (109245565): microtubule-associated proteins 1A/1B light chain 3B [K10435]
109250512: microtubule-associated proteins 1A/1B light chain 3C-like [K10435]
MAP1LC3C (109251424): microtubule-associated proteins 1A/1B light chain 3C [K10435]
MAP1LC3A (109272536): microtubule-associated proteins 1A/1B light chain 3A [K10435]
MPO (109247205): myeloperoxidase isoform X1 [K10789; EC 1.11.2.2]
SEC61A1 (109256060): protein transport protein Sec61 subunit alpha [K10956]
SEC61A2 (109273727): protein transport protein Sec61 subunit alpha isoform X1 [K10956]
ANPEP (109273443): aminopeptidase N [K11140; EC 3.4.11.2]
HGS (109276777): hepatocyte growth factor-regulated tyrosine kinase substrate isoform X1 [K12182]
EEA1 (109265321): early endosome antigen 1 isoform X1 [K12478]
FCGR2B (109276672): low affinity immunoglobulin gamma Fc region receptor II-b isoform X1 [K12560]
NOS1 (109277571): nitric oxide synthase, brain isoform X1 [K13240; EC 1.14.13.39]
STX4 (109259003): syntaxin-4 isoform X1 [K13502]
VAMP2 (109246083): vesicle-associated membrane protein 2 [K13504]
VAMP3 (109274034): vesicle-associated membrane protein 3 [K13505]
STX12 (109256786): syntaxin-12 [K13813]
CORO1A (109261350): coronin-1A isoform X1 [K13882]
RILP (109255150): rab-interacting lysosomal protein [K13883]
MARCO (109278755): macrophage receptor MARCO [K13884]
SCARB1 (109277768): scavenger receptor class B member 1 isoform X1 [K13885]
ALB (109277871): serum albumin [K16141]
ACTR1A (109272824): centractin [K16575]
ACTR1B (109273616): centractin [K16575]
ACTR10 (109268414): actin-related protein 10 [K16576]
THBS1 (109263182): thrombospondin-1 [K16857]
LTF (109247715): lactotransferrin [K17283; EC 3.4.21.-]
ATG16L1 (109264886): autophagy-related protein 16-1 isoform X1 [K17890]
RUBCN (109266529): run domain Beclin-1-interacting and cysteine-rich domain-containing protein isoform X1 [K19330]
RABGEF1 (109250648): rab5 GDP/GTP exchange factor isoform X1 [K20131]
OSBPL2 (109253436): oxysterol-binding protein-related protein 2 isoform X1 [K20174]
OSBPL1A (109276479): oxysterol-binding protein-related protein 1 isoform X1 [K20174]
VPS11 (109278540): vacuolar protein sorting-associated protein 11 homolog isoform X1 [K20179]
VPS16 (109274785): vacuolar protein sorting-associated protein 16 homolog isoform X1 [K20180]
VPS18 (109263138): vacuolar protein sorting-associated protein 18 homolog isoform X1 [K20181]
VPS33A (109277710): vacuolar protein sorting-associated protein 33A isoform X1 [K20182]
VPS39 (109263107): vam6/Vps39-like protein isoform X1 [K20183]
VPS41 (109268026): vacuolar protein sorting-associated protein 41 homolog isoform X1 [K20184]
MON1B (109245674): vacuolar fusion protein MON1 homolog B [K20195]
MON1A (109247827): vacuolar fusion protein MON1 homolog A isoform X1 [K20195]
ATG16L2 (109267153): autophagy-related protein 16-2 isoform X1 [K20868]
109249946: neutrophil gelatinase-associated lipocalin-like [K21129]
109250088: neutrophil gelatinase-associated lipocalin-like isoform X1 [K21129]
109250091: neutrophil gelatinase-associated lipocalin-like [K21129]
UVRAG (109267220): UV radiation resistance-associated gene protein isoform X1 [K21249]
CYBB (109248000): cytochrome b-245 heavy chain isoform X1 [K21421; EC 1.-.-.-]
HVCN1 (109277660): voltage-gated hydrogen channel 1 [K22644]
DNM2 (109254091): dynamin-2 isoform X1 [K23484; EC 3.6.5.5]
BPI (109272458): bactericidal permeability-increasing protein [K25374]
TIMD4 (109276012): T-cell immunoglobulin and mucin domain-containing protein 4 [K26936]
CCZ1 (109251206): vacuolar fusion protein CCZ1 homolog [K27045]
GAPVD1 (109250164): GTPase-activating protein and VPS9 domain-containing protein 1 [K27566]
